AMP biosynthesis via de novo pathway in Fibrisoma montanum

Class: Purine metabolism. Proteins placed by automatic annotation (unreviewed entries).

Sub-pathway: AMP from IMP
Step 1 of 2: adenylosuccinate synthase (EC 6.3.4.4). Genes: purA (DYU11_28090, A0A418LYZ1)
  IMP + L-aspartate + GTP = N(6)-(1,2-dicarboxyethyl)-AMP + GDP + phosphate + 2 H(+) [RHEA:15753]
Step 2 of 2: adenylosuccinate lyase (EC 4.3.2.2). Genes: DYU11_14255 (A0A418M7S4)
  N(6)-(1,2-dicarboxyethyl)-AMP = fumarate + AMP [RHEA:16853]
  (2S)-2-[5-amino-1-(5-phospho-beta-D-ribosyl)imidazole-4-carboxamido]succinate = 5-amino-1-(5-phospho-beta-D-ribosyl)imidazole-4-carboxamide + fumarate [RHEA:23920]
